67829.4 (emmamglass/ProbioticsAndWomensHealth): Glycerolipid metabolism
Organism: Citrobacter murliniae
11 reactions and 23 genes.
The model file names no subsystems; reactions are grouped by the subsystem or pathway that their identifiers have in BiGG, VMH, KEGG or MetaCyc, so a group may be only a fragment of its pathway.
The model names genes by KEGG entries, such as cif:AL515_20250. These are probably homologs, not this organism's own genes.

- 1,3-Propanediol + NAD <=> 3-Hydroxypropanal + NADH + H+ in the cytosol. propane-1,3-diol:NAD+ 1-oxidoreductase (EC 1.1.1.202), encoded by cif:AL515_20250.
- 2,3-Di-O-acyl-1-O-(6-O-alpha-D-galactosyl-beta-D-galactosyl)-D- glycerol + H2O <=> MGDG + alpha-D-Galactose in the cytosol. Digalactosyl-diacylglycerol galactohydrolase (EC 3.2.1.22), encoded by buf:D8682_21395 or buf:D8682_21405 or eum:ECUMN_4651.
- Glyceride + H2O <=> Carboxylic acid + H+ + Glycerol in the cytosol. Monoacylglycerol Acylhydrolase (EC 3.1.1.23, 3.1.1.79), encoded by tra:Trad_1870 or dmy:X793_00770 or lie:LIF_A0757.
- ATP + Glycerol <=> ADP + H+ + Glycerol-3-phosphate in the cytosol. ATP:glycerol 3-phosphotransferase (EC 2.7.1.30), encoded by cama:F384_02545 or cwe:CO701_21080.
- Glycerol => 3-Hydroxypropanal + H2O in the cytosol. Glycerol Hydro-Lyase (3-Hydroxypropanal-Forming) (EC 4.2.1.30), encoded by cir:C2U53_02085 or cwe:CO701_01150 or cwe:CO701_01145.
- NAD + Glycerol <=> NADH + H+ + Glycerone in the cytosol. Glycerol:Nad+ 2-Oxidoreductase (EC 1.1.1.6), encoded by cwe:CO701_01110 or cif:AL515_02390 or syne:Syn6312_2243.
- ATP + Glycerone <=> ADP + H+ + Glycerone-phosphate in the cytosol. ATP:glycerone phosphotransferase (EC 2.7.1.29), encoded by cif:AL515_20275.
- Diglucosyl-diacylglycerol + Phosphatidylglycerol <=> Glycerophosphoglycoglycerolipid + 1,2-Diacyl-sn-glycerol in the cytosol. Phosphatidylglycerol:Membrane-Derived-Oligosaccharide-D-Glucose Glycerophosphotransferase (EC 2.7.8.20), encoded by rxy:Rxyl_0854 or emar:D1013_12115.
- 1,2-Diacyl-sn-glycerol + UDP-glucose <=> Glcbeta1->3acyl2Gro + UDP in the cytosol. UDPglucose:1,2-diacylglycerol 3-D-glucosyltransferase (EC 2.4.1.157, 2.4.1.336), encoded by mic:Mic7113_2567.
- ATP + 1,2-Diacyl-sn-glycerol <=> ADP + H+ + 1,2-diacyl-sn-glycerol 3-phosphate in the cytosol. ATP:1,2-diacylglycerol 3-phosphotransferase (EC 2.7.1.107), encoded by scot:HBA18_15240 or cwe:CO701_20415 or pswu:SY83_02380.
- H2O + NAD + D-Glyceraldehyde => NADH + 2 H+ + Glycerate in the cytosol. D-Glyceraldehyde:Nad+ Oxidoreductase (EC 1.2.1.3), encoded by sld:T261_0279.

Genes: cif:AL515_20250, cif:AL515_20275, mic:Mic7113_2567, cama:F384_02545, cwe:CO701_21080, cir:C2U53_02085, cwe:CO701_01150, cwe:CO701_01145, buf:D8682_21395, buf:D8682_21405, eum:ECUMN_4651, cwe:CO701_01110, cif:AL515_02390, syne:Syn6312_2243, tra:Trad_1870, dmy:X793_00770, lie:LIF_A0757, rxy:Rxyl_0854, emar:D1013_12115, scot:HBA18_15240, cwe:CO701_20415, pswu:SY83_02380, sld:T261_0279